# Protein modification > glycosylation > N-linked glycosylation > complex N-glycan maturation > class-II alpha-mannosidase II

Organism: Setaria viridis
Source: MapMan bin assignment (PLAZA 5.0)

Genes assigned to this bin (1):
- LOC117852889 (alpha-mannosidase 2)

Identifier: 18.1.1.6.4
Parent bin: Protein modification > glycosylation > N-linked glycosylation > complex N-glycan maturation
